L-methionine biosynthesis via salvage pathway in Fervidobacterium gondwanense DSM 13020

Class: Amino-acid biosynthesis. Proteins placed by automatic annotation (unreviewed entries).

Sub-pathway: L-methionine from S-methyl-5-thio-alpha-D-ribose 1-phosphate
Step 1 of 6: S-methyl-5-thioribose-1-phosphate isomerase (EC 5.3.1.23). Genes: mtnA (SAMN02745226_00178, A0A1M7RUE6)
  5-(methylsulfanyl)-alpha-D-ribose 1-phosphate = 5-(methylsulfanyl)-D-ribulose 1-phosphate [RHEA:19989]

Not placed at a step:
Other members. Genes: SAMN02745226_01463 (A0A1M7T2G0)
